Organism: Rattus norvegicus

Receptors in cell-cell communication lists:
- Nrp2 (Neuropilin-2): listed by ConnectomeDB2025; inferred from the human pair; PMID 16098142, 27880905
- Plxna1: listed by ConnectomeDB2025; inferred from the human pair; PMID 32365351
- Plxna4: listed by ConnectomeDB2025; inferred from the human pair; PMID 32365351
- Plxnd1: listed by ConnectomeDB2025; inferred from the human pair; PMID 27880905

Ligand: Sema3g